Siroheme biosynthesis in Actinomadura hallensis

Class: Porphyrin-containing compound metabolism. Proteins placed by automatic annotation (unreviewed entries).

Sub-pathway: sirohydrochlorin from precorrin-2
Step 1 of 1: precorrin-2 dehydrogenase (EC 1.3.1.76). Genes: FHX41_1543 (A0A543IBG2)
  precorrin-2 + NAD(+) = sirohydrochlorin + NADH + 2 H(+) [RHEA:15613]
